# Vitamin B6 metabolism - Candidatus Endomicrobiellum trichonymphae Rs-D17 genomovar Ri2008
KEGG pathway rsd00750
Organism: Candidatus Endomicrobiellum trichonymphae Rs-D17 genomovar Ri2008 (Prokaryotes > Bacteria > Elusimicrobiota > Endomicrobiellum)
Genes are placed on KEGG's reference pathway by orthology. The organism may not use every step.
Only part of this genome's gene assignments is listed here.
Class: Metabolism > Metabolism of cofactors and vitamins

## Reactions
* O-Phospho-4-hydroxy-L-threonine => 2-Amino-3-oxo-4-phosphonooxybutyrate. O-Phospho-4-hydroxy-L-threonine + NAD+ <=> 2-Amino-3-oxo-4-phosphonooxybutyrate + NADH + H+ (R05681, EC 1.1.1.262). Catalysed by 4-hydroxythreonine-4-phosphate dehydrogenase: TGRD_154.
* 2-Amino-3-oxo-4-phosphonooxybutyrate => 3-Amino-2-oxopropyl phosphate. 2-Amino-3-oxo-4-phosphonooxybutyrate <=> 3-Amino-2-oxopropyl phosphate + CO2 (R07406, EC 1.1.1.262). Catalysed by 4-hydroxythreonine-4-phosphate dehydrogenase: TGRD_154.
* 3-Amino-2-oxopropyl phosphate => Pyridoxine phosphate. 3-Amino-2-oxopropyl phosphate + 1-Deoxy-D-xylulose 5-phosphate <=> Pyridoxine phosphate + Orthophosphate + 2 H2O (R05838, EC 2.6.99.2). Catalysed by pyridoxine 5-phosphate synthase: TGRD_210, TGRD_211.
* O-Phospho-4-hydroxy-L-threonine => 4-Hydroxy-L-threonine. O-Phospho-4-hydroxy-L-threonine + H2O <=> 4-Hydroxy-L-threonine + Orthophosphate (R05086, EC 4.2.3.1). Catalysed by threonine synthase: TGRD_034.
